# Protein modification > phosphorylation > STE protein kinase superfamily > protein kinase (MAP3K-MEKK)

Organism: Anthoceros agrestis
Source: MapMan bin assignment (PLAZA 5.0)

Genes assigned to this bin (2):
- AagrBONN_evm.TU.Sc2ySwM_117.2503
- AagrBONN_evm.TU.Sc2ySwM_344.1365

Identifier: 18.4.2.2
Parent bin: Protein modification > phosphorylation > STE protein kinase superfamily
